Photosynthesis > photophosphorylation > chlororespiration > NADH dehydrogenase-like (NDH) complex > subcomplex A > component NdhJ
Cenchrus purpureus, MapMan bin assignment (PLAZA 5.0)

Identifier: 1.1.8.1.2.3
Parent bin: Photosynthesis > photophosphorylation > chlororespiration > NADH dehydrogenase-like (NDH) complex > subcomplex A

Genes assigned to this bin (3):
- GWHGAORA023300
- GWHGAORA054675
- GWHGAORA030153
